Naphthalene degradation in Pseudovibrio sp. (strain FO-BEG1)
Subsystem of Path2Models BMID000000140800, a genome-scale metabolic model of Pseudovibrio sp. (strain FO-BEG1). It holds 2 reactions and 4 genes.
The model assigns no subsystems; reactions are grouped by the KEGG pathway of their KEGG reaction, so a group may be only a fragment of its pathway. Arrows are two-way because the pipeline did not curate directions.

reaction | equation | compartment | EC | gene rule | PMID
1-hydroxymethylnaphthalene:NAD+ oxidoreductase | H(+) + NADH(2-) + 1-naphthaldehyde <=> (1-naphthyl)methanol + NAD(+) | intracellular | 1.1.1.1 | PSE_1331 or PSE_2890 or PSE_3166 or PSE_p0014 | -
(2-naphthyl)methanol:NAD+ oxidoreductase | H(+) + NADH(2-) + 2-naphthaldehyde <=> (2-naphthyl)methanol + NAD(+) | intracellular | 1.1.1.1, 1.1.1.90 | PSE_1331 or PSE_2890 or PSE_3166 or PSE_p0014 | -